Coenzyme metabolism > iron-sulfur cluster assembly machinery > mitochondrial ISC system > assembly phase > cysteine desulfurase (NFS1)
Ceratophyllum demersum, MapMan bin assignment (PLAZA 5.0)

Identifier: 7.11.2.1.1
Parent bin: Coenzyme metabolism > iron-sulfur cluster assembly machinery > mitochondrial ISC system > assembly phase

Genes assigned to this bin (2):
- CDE01G0270
- CDE02G1131
